# Arginine and proline metabolism - Janthinobacterium sp. HH102
KEGG pathway jah00330
Organism: Janthinobacterium sp. HH102 (Prokaryotes > Bacteria > Betaproteobacteria > Janthinobacterium)
Genes are placed on KEGG's reference pathway by orthology. The organism may not use every step.
Class: Metabolism > Amino acid metabolism

[Arginine succinyltransferase pathway, arginine => glutamate (module M00879, complete in this genome)]
(1) L-Arginine => N2-Succinyl-L-arginine. Succinyl-CoA + L-Arginine <=> CoA + N2-Succinyl-L-arginine (R00832, EC 2.3.1.109). Catalysed by arginine N-succinyltransferase: astA_1 (JAB4_055820), astA_2 (JAB4_055830).
(2) N2-Succinyl-L-arginine => N2-Succinyl-L-ornithine. N2-Succinyl-L-arginine + 2 H2O <=> N2-Succinyl-L-ornithine + CO2 + 2 Ammonia (R04189, EC 3.5.3.23). Catalysed by succinylarginine dihydrolase: astB (JAB4_055800).
(3) N2-Succinyl-L-ornithine => N-Succinyl-L-glutamate 5-semialdehyde. N2-Succinyl-L-ornithine + 2-Oxoglutarate <=> N-Succinyl-L-glutamate 5-semialdehyde + L-Glutamate (R04217, EC 2.6.1.81). Catalysed by succinylornithine aminotransferase: astC (JAB4_055840).
(4) N-Succinyl-L-glutamate 5-semialdehyde => N-Succinyl-L-glutamate. N-Succinyl-L-glutamate 5-semialdehyde + NAD+ + H2O <=> N-Succinyl-L-glutamate + NADH + H+ (R05049, EC 1.2.1.71). Catalysed by succinylglutamic semialdehyde dehydrogenase: astD (JAB4_055810).
(5) N-Succinyl-L-glutamate => L-Glutamate. N-Succinyl-L-glutamate + H2O <=> L-Glutamate + Succinate (R00411, EC 3.5.1.96). Catalysed by succinylglutamate desuccinylase: astE (JAB4_055780).

[Proline biosynthesis, glutamate => proline (module M00015, complete in this genome)]
(1) L-Glutamate => L-Glutamyl 5-phosphate. ATP + L-Glutamate <=> ADP + L-Glutamyl 5-phosphate (R00239, EC 2.7.2.11). Catalysed by glutamate 5-kinase: proB (JAB4_013280).
(2) L-Glutamyl 5-phosphate => L-Glutamate 5-semialdehyde. L-Glutamate 5-semialdehyde + Orthophosphate + NADP+ <=> L-Glutamyl 5-phosphate + NADPH + H+ (R03313, EC 1.2.1.41). Catalysed by glutamate-5-semialdehyde dehydrogenase: proA (JAB4_054940).
(3) L-Glutamate 5-semialdehyde <=> (S)-1-Pyrroline-5-carboxylate. L-Glutamate 5-semialdehyde <=> (S)-1-Pyrroline-5-carboxylate + H2O (R03314). Non-enzymatic.
(4) (S)-1-Pyrroline-5-carboxylate <=> L-Proline. L-Proline + NADP+ <=> (S)-1-Pyrroline-5-carboxylate + NADPH + H+ (R01251, EC 1.5.1.2). Catalysed by pyrroline-5-carboxylate reductase: proC (JAB4_011120).

[Proline degradation, proline => glutamate (module M00970, complete in this genome)]
(1) L-Proline => (S)-1-Pyrroline-5-carboxylate. L-Proline + Quinone <=> (S)-1-Pyrroline-5-carboxylate + Hydroquinone (R01253, EC 1.5.5.2). Catalysed by RHH-type transcriptional regulator, proline utilization regulon repressor / proline dehydrogenase / delta 1-pyrroline-5-carboxylate dehydrogenase: putA (JAB4_003150).
(2) (S)-1-Pyrroline-5-carboxylate <=> L-Glutamate 5-semialdehyde. L-Glutamate 5-semialdehyde <=> (S)-1-Pyrroline-5-carboxylate + H2O (R03314). Non-enzymatic.
(3) L-Glutamate 5-semialdehyde => L-Glutamate. L-Glutamate 5-semialdehyde + NADP+ + H2O <=> L-Glutamate + NADPH + H+ (R13148, EC 1.2.1.88). Catalysed by RHH-type transcriptional regulator, proline utilization regulon repressor / proline dehydrogenase / delta 1-pyrroline-5-carboxylate dehydrogenase: putA.

[Polyamine biosynthesis, arginine => agmatine => putrescine => spermidine (module M00133, partly present)]
(1) L-Arginine => Agmatine. L-Arginine <=> Agmatine + CO2 (R00566, EC 4.1.1.19). Catalysed by arginine decarboxylase: adiA (JAB4_035490).
(2) Agmatine => Putrescine. Reaction R01157. No gene is listed for this step.
(3) New starting compound: S-Adenosyl-L-methionine => S-Adenosylmethioninamine. S-Adenosyl-L-methionine + H+ <=> S-Adenosylmethioninamine + CO2 (R00178, EC 4.1.1.50). Catalysed by S-adenosylmethionine decarboxylase: speH (JAB4_003440).
(4) S-Adenosylmethioninamine + Putrescine => Spermidine. S-Adenosylmethioninamine + Putrescine <=> 5'-Methylthioadenosine + Spermidine (R01920, EC 2.5.1.16). Catalysed by spermidine synthase: speE_1 (JAB4_003490), speE_3 (JAB4_025410).

[Further reactions]
N4-Acetylaminobutanal => 4-Acetamidobutanoate. N4-Acetylaminobutanal + NAD+ + H2O <=> 4-Acetamidobutanoate + NADH + H+ (R05050, EC 1.2.1.3). Catalysed by aldehyde dehydrogenase (NAD+): betB (JAB4_012790).
(S)-1-Pyrroline-5-carboxylate <=> L-Proline. L-Proline + NAD+ <=> (S)-1-Pyrroline-5-carboxylate + NADH + H+ (R01248, EC 1.5.1.2). Catalysed by pyrroline-5-carboxylate reductase: proC.
4-Guanidinobutanamide => 4-Guanidinobutanoate. 4-Guanidinobutanamide + H2O <=> 4-Guanidinobutanoate + Ammonia (R03180, EC 3.5.1.4). Catalysed by amidase: gatA_2 (JAB4_022580), nylA (JAB4_031650).
4-Guanidinobutanal => 4-Guanidinobutanoate. 4-Guanidinobutanal + NAD+ + H2O <=> 4-Guanidinobutanoate + NADH + H+ (R03177, EC 1.2.1.54). Catalysed by 4-guanidinobutyraldehyde dehydrogenase / NAD-dependent aldehyde dehydrogenase: puuC (JAB4_054280).
4-Aminobutyraldehyde => 4-Aminobutanoate. 4-Aminobutyraldehyde + NADP+ + H2O <=> 4-Aminobutanoate + NADPH + H+ (R01986, EC 1.2.1.3). Catalysed by aldehyde dehydrogenase (NAD+): betB.
4-Aminobutyraldehyde => 4-Aminobutanoate. 4-Aminobutyraldehyde + NAD+ + H2O <=> 4-Aminobutanoate + NADH + H+ (R02549, EC 1.2.1.3, 1.2.1.-). Catalysed by aldehyde dehydrogenase (NAD+): betB; 4-guanidinobutyraldehyde dehydrogenase / NAD-dependent aldehyde dehydrogenase: puuC.
Putrescine => N-Acetylputrescine. Acetyl-CoA + Putrescine <=> CoA + N-Acetylputrescine (R01154, EC 2.3.1.57). Catalysed by diamine N-acetyltransferase: bltD (JAB4_034520).
Putrescine => 4-Aminobutyraldehyde. Putrescine + Pyruvate <=> 4-Aminobutyraldehyde + L-Alanine (R08714, EC 2.6.1.113). Catalysed by putrescine---pyruvate transaminase: spuC (JAB4_054320).
Creatinine <=> Creatine. Creatinine + H2O <=> Creatine (R01884, EC 3.5.2.10). Catalysed by creatinine amidohydrolase: JAB4_024620.
Creatinine => N-Methylhydantoin. Creatinine + H2O <=> N-Methylhydantoin + Ammonia (R02922, EC 3.5.4.21). Catalysed by cytosine/creatinine deaminase: codA (JAB4_048480).
L-Glutamate 5-semialdehyde => L-Glutamate. L-Glutamate 5-semialdehyde + NAD+ + H2O <=> L-Glutamate + NADH + H+ (R00245, EC 1.2.1.88). Catalysed by RHH-type transcriptional regulator, proline utilization regulon repressor / proline dehydrogenase / delta 1-pyrroline-5-carboxylate dehydrogenase: putA.
(S)-1-Pyrroline-5-carboxylate => L-Glutamate. (S)-1-Pyrroline-5-carboxylate + NAD+ + 2 H2O <=> L-Glutamate + NADH + H+ (R00707, EC 1.2.1.88). Catalysed by RHH-type transcriptional regulator, proline utilization regulon repressor / proline dehydrogenase / delta 1-pyrroline-5-carboxylate dehydrogenase: putA.
L-1-Pyrroline-3-hydroxy-5-carboxylate => Hydroxyproline. Hydroxyproline + NAD+ <=> L-1-Pyrroline-3-hydroxy-5-carboxylate + NADH + H+ (R03291, EC 1.5.1.2). Catalysed by pyrroline-5-carboxylate reductase: proC.
L-1-Pyrroline-3-hydroxy-5-carboxylate => Hydroxyproline. Hydroxyproline + NADP+ <=> L-1-Pyrroline-3-hydroxy-5-carboxylate + NADPH + H+ (R03293, EC 1.5.1.2). Catalysed by pyrroline-5-carboxylate reductase: proC.
L-4-Hydroxyglutamate semialdehyde => L-erythro-4-Hydroxyglutamate. L-erythro-4-Hydroxyglutamate + NADH + H+ <=> L-4-Hydroxyglutamate semialdehyde + NAD+ + H2O (R05051, EC 1.2.1.88). Catalysed by RHH-type transcriptional regulator, proline utilization regulon repressor / proline dehydrogenase / delta 1-pyrroline-5-carboxylate dehydrogenase: putA.
L-1-Pyrroline-3-hydroxy-5-carboxylate => L-erythro-4-Hydroxyglutamate. L-1-Pyrroline-3-hydroxy-5-carboxylate + NAD+ + 2 H2O <=> L-erythro-4-Hydroxyglutamate + NADH + H+ (R04444, EC 1.2.1.88). Catalysed by RHH-type transcriptional regulator, proline utilization regulon repressor / proline dehydrogenase / delta 1-pyrroline-5-carboxylate dehydrogenase: putA.
L-1-Pyrroline-3-hydroxy-5-carboxylate => L-erythro-4-Hydroxyglutamate. L-1-Pyrroline-3-hydroxy-5-carboxylate + NADP+ + 2 H2O <=> L-erythro-4-Hydroxyglutamate + NADPH + H+ (R04445, EC 1.2.1.88). Catalysed by RHH-type transcriptional regulator, proline utilization regulon repressor / proline dehydrogenase / delta 1-pyrroline-5-carboxylate dehydrogenase: putA.
Peptide => L-Proline. Peptide + H2O <=> L-Proline + Peptide (R00135, EC 3.4.11.5). Catalysed by proline iminopeptidase: pip (JAB4_004360).

[Modules complete in this genome]
Proline biosynthesis, glutamate => proline (M00015)
Arginine succinyltransferase pathway, arginine => glutamate (M00879)
Proline degradation, proline => glutamate (M00970)
